Organism: Actinidia chinensis
Source: MapMan bin assignment (PLAZA 5.0)

Genes assigned to this bin (1):
- Actinidia00086

MapMan bin: RNA processing > organelle machinery > RNA modification > C-to-U RNA editing > PPR-type RNA editing factor activities > RNA editing factor (MEF18)
Identifier: 16.11.3.3.4.13
Parent bin: RNA processing > organelle machinery > RNA modification > C-to-U RNA editing > PPR-type RNA editing factor activities
